Organism: Setaria viridis
Source: MapMan bin assignment (PLAZA 5.0)

Genes assigned to this bin (1):
- LOC117863880 (uncharacterized LOC117863880)

MapMan bin: DNA damage response > DNA damage sensing and signalling > DNA damage checkpoint activation > 9-1-1 DNA damage sensor complex > component HUS1
Identifier: 14.1.3.2.3
Parent bin: DNA damage response > DNA damage sensing and signalling > DNA damage checkpoint activation > 9-1-1 DNA damage sensor complex
